Organism: Paracoccus gahaiensis. Proteins placed by automatic annotation (unreviewed entries).

Member: 6-carboxytetrahydropterin synthase (EC 4.1.2.50). Genes: FA743_05480 (A0A4U0RED0), queD (FA743_04375, A0A4U0REK9)
  7,8-dihydroneopterin 3'-triphosphate + H2O = 6-carboxy-5,6,7,8-tetrahydropterin + triphosphate + acetaldehyde + 2 H(+) [RHEA:27966]
Member: 7-carboxy-7-deazaguanine synthase (EC 4.3.99.3). Genes: queE (FA743_04380, A0A4U0REA4)
  6-carboxy-5,6,7,8-tetrahydropterin + H(+) = 7-carboxy-7-carbaguanine + NH4(+) [RHEA:27974]
Member: 7-cyano-7-deazaguanine synthase (EC 6.3.4.20). Genes: queC (FA743_04370, A0A4U0RDX5)
  7-carboxy-7-carbaguanine + NH4(+) + 2 ATP = 7-cyano-7-carbaguanine + 2 AMP + 2 diphosphate + 2 H(+) [RHEA:27982]

Pathway: 7-cyano-7-deazaguanine biosynthesis (purine metabolism) in Paracoccus gahaiensis.
